Organism: Odocoileus virginianus. Proteins placed by automatic annotation (unreviewed entries).

Member: fructose-bisphosphatase (EC 3.1.3.11). Genes: FBP1 (A0A6J0YFV3)
  beta-D-fructose 1,6-bisphosphate + H2O = beta-D-fructose 6-phosphate + phosphate [RHEA:11064]
Member: glucose-6-phosphatase (EC 3.1.3.9). Genes: G6PC1 (A0A6J0X1G9)
  D-glucose 6-phosphate + H2O = D-glucose + phosphate [RHEA:16689]
Member: triose-phosphate isomerase (EC 5.3.1.1); methylglyoxal synthase (EC 4.2.3.3). Genes: TPI1 (A0A6J0WBE9)
  D-glyceraldehyde 3-phosphate = dihydroxyacetone phosphate [RHEA:18585]
  dihydroxyacetone phosphate = methylglyoxal + phosphate [RHEA:17937]
Other members. Genes: PCK2 (A0A6J0WIA1), G6PC3 (A0A6J0X5T3), G6PC2 (A0A6J0Z4A6)

Pathway: gluconeogenesis (carbohydrate biosynthesis) in Odocoileus virginianus.
